Pathway: Base excision repair - Neoundibacterium piscinae
KEGG pathway upi03410
Organism: Neoundibacterium piscinae (Prokaryotes > Bacteria > Betaproteobacteria > Neoundibacterium)
Projected from a reference pathway through KEGG orthologs, so not all of it need apply to this organism.
Class: Genetic Information Processing > Replication and repair

Base excision repair (BER) is the predominant DNA damage repair pathway for the processing of small base lesions, derived from oxidation and alkylation damages. BER is normally defined as DNA repair initiated by lesion-specific DNA glycosylases and completed by either of the two sub-pathways: short-patch BER where only one nucleotide is replaced and long-patch BER where 2-13 nucleotides are replaced. Each sub-pathway of BER relies on the formation of protein complexes that assemble at the site of the DNA lesion and facilitate repair in a coordinated fashion. This process of complex formation appears to provide an increase in specificity and efficiency to the BER pathway, thereby facilitating the maintenance of genome integrity by preventing the accumulation of highly toxic repair intermediates.

## Genes
nth (EJG51_003815): endonuclease III [K10773; EC 3.2.2.-, 4.2.99.18]
mutY (EJG51_008440): A/G-specific adenine glycosylase [K03575; EC 3.2.2.31]
mutM (EJG51_008485): bifunctional DNA-formamidopyrimidine glycosylase/DNA-(apurinic or apyrimidinic site) lyase [K10563; EC 3.2.2.23, 4.2.99.18]
EJG51_004705: DNA-3-methyladenine glycosylase 2 family protein [K01247; EC 3.2.2.21]
EJG51_011590: DNA-3-methyladenine glycosylase 2 family protein [K13529; EC 3.2.2.21]
EJG51_017360: DNA-3-methyladenine glycosylase I [K01246; EC 3.2.2.20]
xth (EJG51_007005): exodeoxyribonuclease III [K01142; EC 3.1.11.2]
xth (EJG51_010285): exodeoxyribonuclease III [K01142; EC 3.1.11.2]
polA (EJG51_009275): DNA polymerase I [K02335; EC 2.7.7.7]
recJ (EJG51_004270): single-stranded-DNA-specific exonuclease RecJ [K07462; EC 3.1.-.-]
ligA (EJG51_002735): NAD-dependent DNA ligase LigA [K01972; EC 6.5.1.2]
